AMP biosynthesis via salvage pathway in Rhodoferax lacus

Class: Purine metabolism. Proteins placed by automatic annotation (unreviewed entries).

Sub-pathway: AMP from ADP
Step 1 of 1: adenylate kinase (EC 2.7.4.3). Genes: adk (DIC66_00705, A0A3E1RGD7)
  AMP + ATP = 2 ADP [RHEA:12973]

Sub-pathway: AMP from adenine
Step 1 of 1: adenine phosphoribosyltransferase (EC 2.4.2.7). Genes: apt (DIC66_12390, A0A3E1RB18)
  AMP + diphosphate = 5-phospho-alpha-D-ribose 1-diphosphate + adenine [RHEA:16609]
